A KEGG organism pathway
Organism: Microbacterium triticisoli (Prokaryotes > Bacteria > Actinomycetota > Microbacterium)
The steps and any description are KEGG's general ones. This genome's genes are matched to them by orthology.
Only part of this genome's gene assignments is listed here.

Reactions:
* Glycolipid 4 => Glycolipid 5. UDP-alpha-D-galactofuranose + Glycolipid 4 <=> UDP + Glycolipid 5 (R12080, EC 2.4.1.288). Catalysed by galactofuranosylgalactofuranosylrhamnosyl-N-acetylglucosaminyl-diphospho-decaprenol beta-1,5/1,6-galactofuranosyltransferase: OED01_05590.

The pathway described above: Arabinogalactan biosynthesis - Mycobacterium - Microbacterium triticisoli
KEGG pathway mimz00572
Class: Metabolism > Glycan biosynthesis and metabolism

Just like lipoarabinomannan (map00571), arabinogalactan (AG) is a major heteropolysaccharide found on the mycobacterium cell wall. AG consists of a linear galactan chain of galactofuranosyl (Galf) residues covalently connected to peptidoglycan (PG), with branches of three similar arabinan chains comprising arabinofuranosyl (Araf) residues. The non-reducing ends of arabinans are often covalently attached to the long fatty acids of mycolic acids. Thus, the covalently linked network of PG and mycolylated AG, termed the mycolyl-arabinogalactan-peptidoglycan (mAGP) complex, forms an exceptionally robust cell wall and provides a permeability barrier to antibiotics.
